Transport, extracellular in Bacillus chagannorensis DSM 18086
Subsystem of EMBL GEMs Bacillus chagannorensis DSM 18086, a genome-scale metabolic model of Bacillus chagannorensis DSM 18086. It holds 42 reactions and 31 genes.
The model file names no subsystems; reactions are grouped by the subsystem or pathway that their identifiers have in BiGG, VMH, KEGG or MetaCyc, so a group may be only a fragment of its pathway.

1. Acetaldehyde reversible transport (ACALDt)
   Acetaldehyde [extracellular space] ⇌ Acetaldehyde [cytosol]
   Genes: none (spontaneous)

2. L alanine reversible transport via proton symport (ALAt2r)
   L-Alanine [extracellular space] + H+ [extracellular space] ⇌ L-Alanine [cytosol] + H+ [cytosol]
   Genes: WP_026698771.1 or WP_084406317.1

3. Alanine-Sodium symporter (ALAt4)
   L-Alanine [extracellular space] + Sodium [extracellular space] → L-Alanine [cytosol] + Sodium [cytosol]
   Genes: WP_026698771.1

4. L-asparate transport via proton symport (3 H) (ASPt2_3)
   L-Aspartate [extracellular space] + 3 H+ [extracellular space] → L-Aspartate [cytosol] + 3 H+ [cytosol]
   Genes: WP_026699043.1

5. Benzoate transport (diffusion) (BZt)
   Benzoate [extracellular space] ⇌ Benzoate [cytosol]
   Genes: none (spontaneous)

6. Lysine/Cadaverine antiporter (CADVt)
   1,5-Diaminopentane [cytosol] + H+ [extracellular space] + L-Lysine [extracellular space] → H+ [cytosol] + L-Lysine [cytosol] + 1,5-Diaminopentane [extracellular space]

7. Choline transport via proton symport (CHLt2)
   Choline [extracellular space] + H+ [extracellular space] ⇌ Choline [cytosol] + H+ [cytosol]
   Genes: WP_026698863.1

8. CO2 transporter via diffusion (CO2t)
   CO2 [extracellular space] ⇌ CO2 [cytosol]
   Genes: none (spontaneous)

9. Deoxycytidine transport in via proton symport (DCYTt2)
   Deoxycytidine [extracellular space] + H+ [extracellular space] → Deoxycytidine [cytosol] + H+ [cytosol]
   Genes: WP_026696815.1

10. D lactate transport via proton symport (D_LACt2)
   H+ [extracellular space] + D-Lactate [extracellular space] ⇌ H+ [cytosol] + D-Lactate [cytosol]
   Genes: WP_026697804.1 or WP_026698622.1

11. Deoxyribose transport via ABC system (DRIBabc)
   ATP [cytosol] + H2O [cytosol] + Deoxyribose [extracellular space] → ADP [cytosol] + H+ [cytosol] + Phosphate [cytosol] + Deoxyribose [cytosol]
   Genes: WP_026698590.1 and WP_035212165.1 and WP_084406281.1 and WP_084406315.1

12. Ethanolamine transport via diffusion  extracellular (ETHAt)
   Ethanolamine [extracellular space] ⇌ Ethanolamine [cytosol]

13. Fumarate transport via proton symport (3 H) (FUMt2_3)
   Fumarate [extracellular space] + 3 H+ [extracellular space] → Fumarate [cytosol] + 3 H+ [cytosol]
   Genes: WP_026699043.1

14. Glyceraldehyde facilitated diffusion (GLYALDt)
   D-Glyceraldehyde [extracellular space] ⇌ D-Glyceraldehyde [cytosol]
   Genes: WP_026697028.1

15. Glycolate transport via proton symport, reversible (GLYCLTt2r)
   Glycolate [extracellular space] + H+ [extracellular space] ⇌ Glycolate [cytosol] + H+ [cytosol]
   Genes: WP_026697804.1 or WP_026698622.1

16. Glycerol transport via channel (GLYCt)
   Glycerol [cytosol] ⇌ Glycerol [extracellular space]
   Genes: WP_026697028.1 or WP_026698286.1

17. Glycine reversible transport via proton symport (GLYt2r)
   Glycine [extracellular space] + H+ [extracellular space] ⇌ Glycine [cytosol] + H+ [cytosol]
   Genes: WP_026698771.1

18. Glutathione transport (GTHRDt2)
   Reduced glutathione [extracellular space] → Reduced glutathione [cytosol]

19. Guanine reversible transport via proton symport (GUAt2r)
   Guanine [extracellular space] + H+ [extracellular space] → Guanine [cytosol] + H+ [cytosol]
   Genes: WP_026697832.1

20. H2O transport via diffusion (H2Ot)
   H2O [extracellular space] ⇌ H2O [cytosol]
   Genes: none (spontaneous)

21. H2St
   Hydrogen sulfide [extracellular space] ⇌ Hydrogen sulfide [cytosol]
   Genes: none (spontaneous)

22. Hypoxanthine reversible transport via proton symport (HXANt2r)
   H+ [extracellular space] + Hypoxanthine [extracellular space] → H+ [cytosol] + Hypoxanthine [cytosol]
   Genes: WP_026697832.1

23. Potassium reversible transport  via proton symport (Kt2r)
   H+ [extracellular space] + Potassium [extracellular space] → H+ [cytosol] + Potassium [cytosol]
   Genes: WP_026698145.1 or (WP_026697269.1 and WP_026698145.1)

24. Lactose transport via proton symport (LCTSt)
   H+ [extracellular space] + Lactose [extracellular space] ⇌ H+ [cytosol] + Lactose [cytosol]

25. L lactate reversible transport via proton symport (L_LACt2r)
   H+ [extracellular space] + L-Lactate [extracellular space] ⇌ H+ [cytosol] + L-Lactate [cytosol]
   Genes: WP_026697804.1 or WP_026698622.1

26. Malate transport via proton symport (3 H) (MALt2_3)
   3 H+ [extracellular space] + L-Malate [extracellular space] → 3 H+ [cytosol] + L-Malate [cytosol]
   Genes: WP_026699043.1

27. Sodium proton antiporter  HNA is 11 (NAt3_1)
   Sodium [cytosol] + H+ [extracellular space] → H+ [cytosol] + Sodium [extracellular space]
   Genes: WP_026696777.1 or WP_026696778.1 or WP_026696779.1 or WP_026696780.1 or WP_026696781.1 or WP_026696782.1 or WP_026696783.1 or WP_026697606.1 or WP_051287959.1

28. Ammonia reversible transport (NH4t)
   Ammonium [extracellular space] ⇌ Ammonium [cytosol]
   Genes: WP_026696408.1 (can also be spontaneous)

29. NO transport (diffusion) (NOt)
   Nitric oxide [extracellular space] ⇌ Nitric oxide [cytosol]

30. O2 transport  diffusion (O2t)
   O2 [extracellular space] ⇌ O2 [cytosol]
   Genes: none (spontaneous)

31. Phosphate reversible transport via symport (PIt2r)
   H+ [extracellular space] + Phosphate [extracellular space] ⇌ H+ [cytosol] + Phosphate [cytosol]
   Genes: WP_026699029.1

32. Pantothenate sodium symporter (PNTOt4)
   Sodium [extracellular space] + (R)-Pantothenate [extracellular space] ⇌ Sodium [cytosol] + (R)-Pantothenate [cytosol]
   Genes: WP_051288258.1

33. L proline reversible transport via proton symport (PROt2r)
   H+ [extracellular space] + L-Proline [extracellular space] ⇌ H+ [cytosol] + L-Proline [cytosol]
   Genes: WP_026698952.1 or WP_051288258.1

34. Na+/Proline-L symporter (PROt4)
   Sodium [extracellular space] + L-Proline [extracellular space] → Sodium [cytosol] + L-Proline [cytosol]
   Genes: WP_026698952.1 or WP_051288258.1

35. Pyridoxine transport via diffusion (PYDXNtr)
   Pyridoxine [extracellular space] ⇌ Pyridoxine [cytosol]

36. SO4t4 2 (SO4t4_2)
   2 Sodium [extracellular space] + Sulfate [extracellular space] → 2 Sodium [cytosol] + Sulfate [cytosol]
   Genes: WP_026697791.1

37. Spermidine transport out via proton antiport (SPMDt3)
   Spermidine [cytosol] + H+ [extracellular space] → H+ [cytosol] + Spermidine [extracellular space]
   Genes: WP_026696472.1

38. Succintate transport via proton symport (3 H) (SUCCt2_3)
   3 H+ [extracellular space] + Succinate [extracellular space] → 3 H+ [cytosol] + Succinate [cytosol]
   Genes: WP_026699043.1

39. Succinate transport via proton symport (SUCCt2r)
   H+ [extracellular space] + Succinate [extracellular space] ⇌ H+ [cytosol] + Succinate [cytosol]
   Genes: WP_026699043.1

40. Thiamine transport in via proton symport (THMt2)
   H+ [extracellular space] + Thiamin [extracellular space] → H+ [cytosol] + Thiamin [cytosol]

41. Urea transport via facilitate diffusion (UREAt)
   Urea [extracellular space] ⇌ Urea [cytosol]
   Genes: WP_026697028.1

42. Uridine transport in via proton symport (URIt2)
   H+ [extracellular space] + Uridine [extracellular space] → H+ [cytosol] + Uridine [cytosol]
   Genes: WP_026696815.1

Genes: WP_026698771.1, WP_084406317.1, WP_026699043.1, WP_026698863.1, WP_026696815.1, WP_026697804.1, WP_026698622.1, WP_026698590.1, WP_035212165.1, WP_084406281.1, WP_084406315.1, WP_026697028.1, WP_026698286.1, WP_026697832.1, WP_026698145.1, WP_026697269.1, WP_026696777.1, WP_026696778.1, WP_026696779.1, WP_026696780.1, WP_026696781.1, WP_026696782.1, WP_026696783.1, WP_026697606.1, WP_051287959.1, WP_026696408.1, WP_026699029.1, WP_051288258.1, WP_026698952.1, WP_026697791.1, WP_026696472.1